Threonine and Lysine Metabolism in Serinicoccus profundi MCCC 1A05965
Subsystem of EMBL GEMs Serinicoccus profundi MCCC 1A05965, a genome-scale metabolic model of Serinicoccus profundi MCCC 1A05965. It holds 12 reactions and 14 genes.
The model file names no subsystems; reactions are grouped by the subsystem or pathway that their identifiers have in BiGG, VMH, KEGG or MetaCyc, so a group may be only a fragment of its pathway.

reaction | equation | compartment | EC | gene rule | PMID
ASPK: Aspartate kinase | L-Aspartate + ATP <=> 4-Phospho-L-aspartate + ADP | cytosol | 2.7.2.4 | WP_010147798.1 | -
ASAD: Aspartate-semialdehyde dehydrogenase | L-Aspartate 4-semialdehyde + NADP+ + Phosphate <=> 4-Phospho-L-aspartate + H+ + NADPH | cytosol | 1.2.1.11 | WP_010147799.1 | -
ATHRDHr: L-allo-threonine dehydrogenase | L-Allo-threonine + NADP+ <=> L-2-Amino-3-oxobutanoate + H+ + NADPH | cytosol | 1.1.1.381 | WP_033229164.1 | -
HSDy: Homoserine dehydrogenase (NADPH) | L-Homoserine + NADP+ <=> L-Aspartate 4-semialdehyde + H+ + NADPH | cytosol | 1.1.1.3 | WP_010149173.1 | -
DHDPS: Dihydrodipicolinate synthase | L-Aspartate 4-semialdehyde + Pyruvate => 2,3-Dihydrodipicolinate + H+ + 2 H2O | cytosol | - | WP_010147158.1 | -
DHDPRy: Dihydrodipicolinate reductase (NADPH) | 2,3-Dihydrodipicolinate + H+ + NADPH => NADP+ + 2,3,4,5-Tetrahydrodipicolinate | cytosol | 1.3.1.26 | WP_010147157.1 | -
THDPS: Tetrahydrodipicolinate succinylase | H2O + Succinyl-CoA + 2,3,4,5-Tetrahydrodipicolinate => CoA + N-Succinyl-2-L-amino-6-oxoheptanedioate | cytosol | 2.3.1.117 | WP_010147159.1 or WP_029540779.1 | -
SDPTA: Succinyldiaminopimelate transaminase | 2-Oxoglutarate + N-Succinyl-LL-2,6-diaminoheptanedioate <=> L-Glutamate + N-Succinyl-2-L-amino-6-oxoheptanedioate | cytosol | 2.6.1.17 | WP_010147673.1 | -
HSK: Homoserine kinase | ATP + L-Homoserine => ADP + H+ + O-Phospho-L-homoserine | cytosol | 2.7.1.39 | WP_010148933.1 | -
THRS: Threonine synthase | H2O + O-Phospho-L-homoserine => Phosphate + L-Threonine | cytosol | 4.2.3.1 | WP_010148934.1 | -
SDPDS: Succinyl-diaminopimelate desuccinylase | H2O + N-Succinyl-LL-2,6-diaminoheptanedioate => LL-2,6-Diaminoheptanedioate + Succinate | cytosol | 3.5.1.18 | WP_010146054.1 or WP_010147039.1 or WP_010148469.1 | -
DAPE: Diaminopimelate epimerase | LL-2,6-Diaminoheptanedioate <=> Meso-2,6-Diaminoheptanedioate | cytosol | 5.1.1.7 | - | -

Genes: WP_010147799.1, WP_010147798.1, WP_033229164.1, WP_010147157.1, WP_010147158.1, WP_010149173.1, WP_010148933.1, WP_010146054.1, WP_010147039.1, WP_010148469.1, WP_010147673.1, WP_010147159.1, WP_029540779.1, WP_010148934.1